Pathway: Ubiquinone and other terpenoid-quinone biosynthesis - Latilactobacillus sakei subsp. sakei
KEGG pathway lsa00130
Organism: Latilactobacillus sakei subsp. sakei (Prokaryotes > Bacteria > Bacilli > Latilactobacillus)
The steps and any description are KEGG's general ones. This genome's genes are matched to them by orthology.
Class: Metabolism > Metabolism of cofactors and vitamins

## Reactions
* Phylloquinone => Phylloquinol. Phylloquinone + NADH + H+ <=> Phylloquinol + NAD+ (R03816, EC 1.6.5.2). Catalysed by NAD(P)H dehydrogenase (quinone): LCA_0991.
* Menaquinone => Menaquinol. Menaquinone + H+ + NADH <=> Menaquinol + NAD+ (R02964, EC 1.6.5.2). Catalysed by NAD(P)H dehydrogenase (quinone): LCA_0991.
